Organism: Helopsaltes ochotensis. Proteins placed by automatic annotation (unreviewed entries).

Other members. Genes: Pisd (LOCOCH_R05986, A0A7L1RKT5), Pcyt2 (LOCOCH_R10607, A0A7L1RR27)

Pathway: phosphatidylethanolamine biosynthesis (phospholipid metabolism) in Helopsaltes ochotensis.
